# Glyma.13G279900 targets

Organism: Glycine max
Source: PlantRegMap
Method: promoter scan with the factor's binding motif, no further support

Genes with the motif in their promoter (663):
Glyma.13G174100, Glyma.15G217700, Glyma.20G013900, Glyma.16G144200, Glyma.17G251000, Glyma.04G079100, Glyma.01G010700, Glyma.14G156800, Glyma.03G106200, Glyma.18G216800, Glyma.02G150600, Glyma.02G272100, Glyma.18G268100, Glyma.10G207700, Glyma.19G054700, Glyma.08G034500, Glyma.12G134500, Glyma.03G175100, Glyma.13G196500, Glyma.12G153200, Glyma.08G011300, Glyma.20G240300, Glyma.02G195900, Glyma.06G182200, Glyma.17G115100,
Glyma.11G201500, Glyma.19G108500, Glyma.02G027600, Glyma.18G062900, Glyma.14G118800, Glyma.09G048600, Glyma.01G237400, Glyma.15G126000, Glyma.17G065700, Glyma.13G135000, Glyma.08G066300, Glyma.07G140100, Glyma.05G040400, Glyma.13G299600, Glyma.16G011400, Glyma.U013700, Glyma.07G082200, Glyma.03G121300, Glyma.09G202300, Glyma.17G254000, Glyma.04G142300, Glyma.11G036000, Glyma.08G037700, Glyma.02G100300, Glyma.09G039900,
Glyma.20G089100, Glyma.10G099500, Glyma.07G217100, Glyma.05G190400, Glyma.02G101500, Glyma.10G184000, Glyma.16G133400, Glyma.14G062600, Glyma.07G083300, Glyma.07G077600, Glyma.18G219700, Glyma.08G152500, Glyma.04G127100, Glyma.16G174000, Glyma.08G219300, Glyma.04G138100, Glyma.19G094400, Glyma.09G060800, Glyma.18G040400, Glyma.10G048100, Glyma.11G099700, Glyma.01G019000, Glyma.03G080400, Glyma.06G206900, Glyma.12G225100,
Glyma.07G176300, Glyma.02G026100, Glyma.02G127800, Glyma.08G020500, Glyma.01G020100, Glyma.08G072100, Glyma.14G188100, Glyma.07G073500, Glyma.10G149800, Glyma.17G246700, Glyma.14G192100, Glyma.15G179100, Glyma.02G057800, Glyma.18G213400, Glyma.12G114300, Glyma.01G043400, Glyma.09G035100, Glyma.05G089400, Glyma.12G196200, Glyma.09G210400, Glyma.14G019800, Glyma.20G125700, Glyma.15G269600, Glyma.02G175900, Glyma.18G117500,
Glyma.13G007900, Glyma.06G099600, Glyma.02G303700, Glyma.08G242500, Glyma.02G069000, Glyma.16G089700, Glyma.10G257000, Glyma.17G188400, Glyma.14G034800, Glyma.11G136900, Glyma.19G227000, Glyma.03G124400, Glyma.18G191400, Glyma.11G135200, Glyma.15G080300, Glyma.03G110200, Glyma.02G167700, Glyma.07G100700, Glyma.12G238900, Glyma.08G109000, Glyma.13G189400, Glyma.07G197100, Glyma.19G174400, Glyma.01G245600, Glyma.18G287900,
Glyma.09G034000, Glyma.07G197800, Glyma.10G147000, Glyma.08G020300, Glyma.11G113400, Glyma.18G265900, Glyma.06G114300, Glyma.02G104600, Glyma.20G216300, Glyma.06G189400, Glyma.05G137600, Glyma.02G189900, Glyma.02G296200, Glyma.18G286000, Glyma.11G230800, Glyma.19G236600, Glyma.08G206400, Glyma.15G231600, Glyma.08G230900, Glyma.09G019900, Glyma.03G066600, Glyma.02G310500, Glyma.08G055900, Glyma.14G054800, Glyma.15G196000,
Glyma.13G287400, Glyma.03G090300, Glyma.15G188100, Glyma.11G167700, Glyma.19G044600, Glyma.07G048500, Glyma.04G247700, Glyma.06G023200, Glyma.17G152700, Glyma.10G110600, Glyma.05G121000, Glyma.06G132100, Glyma.02G046400, Glyma.02G017800, Glyma.01G026000, Glyma.07G000600, Glyma.18G237400, Glyma.04G136400, Glyma.12G068600, Glyma.U014000, Glyma.02G206200, Glyma.15G052000, Glyma.16G126900, Glyma.06G180500, Glyma.08G145000,
Glyma.11G225800, Glyma.12G195300, Glyma.09G019700, Glyma.10G011500, Glyma.18G154000, Glyma.07G231100, Glyma.08G136700, Glyma.15G143700, Glyma.13G258300, Glyma.16G062700, Glyma.12G193800, Glyma.01G107100, Glyma.04G035900, Glyma.12G073500, Glyma.04G005300, Glyma.19G180600, Glyma.05G117000, Glyma.01G059100, Glyma.05G196300, Glyma.19G173400, Glyma.09G022300, Glyma.12G129600, Glyma.17G001300, Glyma.20G174200, Glyma.03G183700,
Glyma.18G186800, Glyma.04G045600, Glyma.07G049800, Glyma.09G236800, Glyma.18G251700, Glyma.17G226800, Glyma.13G258400, Glyma.05G048400, Glyma.05G006800, Glyma.16G002700, Glyma.18G116300, Glyma.14G188700, Glyma.14G211200, Glyma.15G241400, Glyma.14G160600, Glyma.11G015100, Glyma.02G076200, Glyma.19G018900, Glyma.03G182800, Glyma.02G241800, Glyma.04G204800, Glyma.20G049700, Glyma.06G284000, Glyma.18G263800, Glyma.15G198500,
Glyma.07G137300, Glyma.08G360300, Glyma.13G312500, Glyma.17G165200, Glyma.05G202600, Glyma.08G200100, Glyma.14G155100, Glyma.17G071200, Glyma.14G205600, Glyma.13G297000, Glyma.04G020100, Glyma.11G148800, Glyma.09G115200, Glyma.04G061900, Glyma.10G198500, Glyma.02G138400, Glyma.15G199100, Glyma.05G105000, Glyma.09G126200, Glyma.12G154100, Glyma.18G140500, Glyma.08G309000, Glyma.13G300700, Glyma.01G109600, Glyma.13G290200,
Glyma.19G056400, Glyma.10G261200, Glyma.08G141100, Glyma.20G241400, Glyma.14G190100, Glyma.13G371400, Glyma.07G073800, Glyma.06G193700, Glyma.13G115500, Glyma.03G065500, Glyma.15G074800, Glyma.12G047300, Glyma.13G279000, Glyma.18G266900, Glyma.10G008900, Glyma.04G138600, Glyma.09G121000, Glyma.08G178200, Glyma.13G188000, Glyma.10G163700, Glyma.16G089900, Glyma.18G262600, Glyma.03G241200, Glyma.19G238900, Glyma.13G170100,
Glyma.20G160900, Glyma.06G025300, Glyma.07G023200, Glyma.11G214800, Glyma.20G183100, Glyma.15G029000, Glyma.03G253700, Glyma.13G072100, Glyma.18G195200, Glyma.18G190200, Glyma.03G007700, Glyma.14G179000, Glyma.20G076800, Glyma.17G258800, Glyma.17G072700, Glyma.11G194700, Glyma.01G037900, Glyma.13G102300, Glyma.01G121600, Glyma.07G074400, Glyma.11G085200, Glyma.08G339500, Glyma.18G028800, Glyma.19G183400, Glyma.11G140500,
Glyma.16G075600, Glyma.20G066500, Glyma.03G186400, Glyma.02G159600, Glyma.14G175000, Glyma.20G069300, Glyma.01G117200, Glyma.09G191800, Glyma.13G012500, Glyma.09G213400, Glyma.06G168100, Glyma.19G052300, Glyma.18G293100, Glyma.16G135700, Glyma.10G216900, Glyma.19G198000, Glyma.14G158700, Glyma.07G100600, Glyma.13G144600, Glyma.06G239500, Glyma.17G043200, Glyma.17G086700, Glyma.09G094200, Glyma.07G109600, Glyma.19G111700,
Glyma.17G068100, Glyma.02G296000, Glyma.02G268400, Glyma.14G118700, Glyma.17G152400, Glyma.10G244900, Glyma.04G209100, Glyma.03G045400, Glyma.10G150600, Glyma.19G113400, Glyma.08G366900, Glyma.08G102700, Glyma.20G241100, Glyma.02G026200, Glyma.15G231000, Glyma.11G117400, Glyma.13G246200, Glyma.04G212600, Glyma.07G018400, Glyma.13G202200, Glyma.16G054200, Glyma.16G035700, Glyma.20G082200, Glyma.20G010600, Glyma.07G056900,
Glyma.18G025100, Glyma.15G021900, Glyma.10G128400, Glyma.19G168200, Glyma.07G166700, Glyma.01G139900, Glyma.06G122200, Glyma.09G195300, Glyma.02G201500, Glyma.02G123100, Glyma.14G215000, Glyma.07G130600, Glyma.07G017100, Glyma.17G135200, Glyma.03G233300, Glyma.08G031900, Glyma.07G098500, Glyma.20G113800, Glyma.09G148000, Glyma.08G351800, Glyma.12G241400, Glyma.12G132500, Glyma.07G249100, Glyma.11G023300, Glyma.03G033800,
Glyma.09G225800, Glyma.09G017300, Glyma.15G021800, Glyma.04G115900, Glyma.01G022700, Glyma.14G092800, Glyma.19G066700, Glyma.10G268500, Glyma.09G220000, Glyma.08G272600, Glyma.03G152200, Glyma.20G076300, Glyma.18G020400, Glyma.08G182500, Glyma.18G286100, Glyma.08G349300, Glyma.03G230900, Glyma.18G093300, Glyma.08G360700, Glyma.05G067200, Glyma.13G004300, Glyma.20G200600, Glyma.08G063500, Glyma.01G207200, Glyma.15G154400,
Glyma.15G258800, Glyma.06G077500, Glyma.14G221200, Glyma.20G192300, Glyma.17G104600, Glyma.07G144000, Glyma.01G174300, Glyma.06G071400, Glyma.01G176200, Glyma.02G268500, Glyma.11G084500, Glyma.17G020900, Glyma.10G113200, Glyma.07G262700, Glyma.05G234700, Glyma.05G056600, Glyma.14G030900, Glyma.06G258500, Glyma.06G123400, Glyma.08G192200, Glyma.04G156800, Glyma.12G185800, Glyma.10G034300, Glyma.13G139200, Glyma.17G164200,
Glyma.05G017500, Glyma.13G062500, Glyma.02G274900, Glyma.20G068400, Glyma.16G066200, Glyma.19G004500, Glyma.02G172600, Glyma.20G048700, Glyma.20G116700, Glyma.04G158300, Glyma.17G215100, Glyma.10G170200, Glyma.06G254100, Glyma.19G225700, Glyma.08G146000, Glyma.10G063700, Glyma.18G099500, Glyma.15G159100, Glyma.09G008900, Glyma.07G086800, Glyma.17G133100, Glyma.20G056800, Glyma.20G065100, Glyma.10G253600, Glyma.17G064100,
Glyma.16G073100, Glyma.18G121700, Glyma.20G139800, Glyma.03G031700, Glyma.13G326600, Glyma.11G216200, Glyma.07G259800, Glyma.13G268900, Glyma.18G188000, Glyma.05G033900, Glyma.09G256000, Glyma.20G209800, Glyma.02G012700, Glyma.13G046300, Glyma.16G118200, Glyma.08G269000, Glyma.02G224200, Glyma.03G027200, Glyma.07G151700, Glyma.13G224200, Glyma.18G082700, Glyma.07G208100, Glyma.08G258800, Glyma.18G231500, Glyma.02G282600,
Glyma.07G144100, Glyma.17G159200, Glyma.20G010400, Glyma.17G204200, Glyma.05G009300, Glyma.07G191200, Glyma.19G080600, Glyma.10G065300, Glyma.07G043000, Glyma.02G095500, Glyma.09G039600, Glyma.07G103900, Glyma.06G230700, Glyma.09G213500, Glyma.04G098100, Glyma.10G241700, Glyma.14G070700, Glyma.10G218400, Glyma.05G137000, Glyma.06G318700, Glyma.12G049100, Glyma.19G101800, Glyma.16G007000, Glyma.18G261400, Glyma.16G192400,
Glyma.02G039200, Glyma.09G001500, Glyma.05G096300, Glyma.05G228900, Glyma.19G197400, Glyma.20G142000, Glyma.15G034600, Glyma.17G048500, Glyma.05G187100, Glyma.12G005100, Glyma.06G319500, Glyma.08G034000, Glyma.10G256400, Glyma.19G247300, Glyma.08G134900, Glyma.03G251300, Glyma.10G257400, Glyma.07G047800, Glyma.06G102300, Glyma.03G090600, Glyma.16G043700, Glyma.03G168500, Glyma.10G122800, Glyma.01G161200, Glyma.12G082700,
Glyma.03G239600, Glyma.10G117400, Glyma.17G022400, Glyma.10G035700, Glyma.01G025400, Glyma.10G168600, Glyma.07G051600, Glyma.12G006700, Glyma.13G088900, Glyma.10G024600, Glyma.19G046300, Glyma.11G031900, Glyma.10G166200, Glyma.20G207500, Glyma.18G089700, Glyma.10G232800, Glyma.09G179800, Glyma.08G018300, Glyma.12G234800, Glyma.02G242200, Glyma.14G088600, Glyma.03G174500, Glyma.05G245700, Glyma.18G060000, Glyma.08G123200,
Glyma.13G339800, Glyma.06G317000, Glyma.12G076000, Glyma.11G004200, Glyma.13G295900, Glyma.15G176100, Glyma.15G111200, Glyma.02G155600, Glyma.06G191000, Glyma.09G151900, Glyma.03G074700, Glyma.17G119400, Glyma.16G011900, Glyma.03G064700, Glyma.12G199000, Glyma.13G070500, Glyma.01G152400, Glyma.09G253100, Glyma.18G125300, Glyma.10G165800, Glyma.18G165400, Glyma.08G306800, Glyma.20G120500, Glyma.10G043600, Glyma.16G017400,
Glyma.09G186800, Glyma.20G195400, Glyma.16G031400, Glyma.02G132500, Glyma.18G215600, Glyma.17G230700, Glyma.03G189700, Glyma.08G063700, Glyma.16G195800, Glyma.02G135200, Glyma.05G230200, Glyma.09G262300, Glyma.01G114100, Glyma.17G061000, Glyma.19G201900, Glyma.01G064500, Glyma.20G188700, Glyma.06G262400, Glyma.16G195300, Glyma.03G172500, Glyma.13G362700, Glyma.06G053300, Glyma.19G192900, Glyma.17G078600, Glyma.12G120900,
Glyma.18G164100, Glyma.15G151500, Glyma.16G122400, Glyma.01G228600, Glyma.04G109200, Glyma.18G298400, Glyma.09G045600, Glyma.09G231500, Glyma.15G245700, Glyma.20G133700, Glyma.14G041100, Glyma.04G167000, Glyma.07G059300, Glyma.03G084300, Glyma.16G000800, Glyma.08G183700, Glyma.09G219900, Glyma.08G337400, Glyma.07G102500, Glyma.14G107100, Glyma.18G247100, Glyma.16G030600, Glyma.12G103700, Glyma.06G289200, Glyma.10G086200,
Glyma.06G314900, Glyma.05G052200, Glyma.14G219700, Glyma.15G192100, Glyma.01G138500, Glyma.02G176000, Glyma.09G001300, Glyma.17G193500, Glyma.10G020400, Glyma.08G044300, Glyma.02G009400, Glyma.15G006200, Glyma.01G122600, Glyma.13G179200, Glyma.07G233700, Glyma.19G094800, Glyma.19G073200, Glyma.07G143500, Glyma.20G158500, Glyma.17G069500, Glyma.07G037600, Glyma.04G121200, Glyma.U043800, Glyma.11G192800, Glyma.20G052500,
Glyma.04G249600, Glyma.01G195600, Glyma.08G308400, Glyma.15G277000, Glyma.18G056600, Glyma.09G209400, Glyma.17G240200, Glyma.08G316000, Glyma.03G014600, Glyma.05G214000, Glyma.08G359800, Glyma.13G094500, Glyma.02G265000
